Organism: Urbifossiella limnaea. Proteins placed by automatic annotation (unreviewed entries).

Sub-pathway: dimethylallyl diphosphate from (2E)-4-hydroxy-3-methylbutenyl diphosphate
Step 1 of 1: 4-hydroxy-3-methylbut-2-enyl diphosphate reductase (EC 1.17.7.4). Genes: ispH (ETAA1_49160, A0A517XZJ1)
  isopentenyl diphosphate + 2 oxidized [2Fe-2S]-[ferredoxin] + H2O = (2E)-4-hydroxy-3-methylbut-2-enyl diphosphate + 2 reduced [2Fe-2S]-[ferredoxin] + 2 H(+) [RHEA:24488]
  dimethylallyl diphosphate + 2 oxidized [2Fe-2S]-[ferredoxin] + H2O = (2E)-4-hydroxy-3-methylbut-2-enyl diphosphate + 2 reduced [2Fe-2S]-[ferredoxin] + 2 H(+) [RHEA:24825]

Pathway: dimethylallyl diphosphate biosynthesis (isoprenoid biosynthesis) in Urbifossiella limnaea.
